Oxidative phosphorylation in Nocardiopsis dassonvillei subsp. dassonvillei DSM 43111

Class: Energy metabolism. Proteins placed by automatic annotation (unreviewed entries).

Member: cytochrome-c oxidase (EC 7.1.1.9). Genes: Ndas_3149 (D7B2A1), Ndas_1931 (D7B693)
  4 Fe(II)-[cytochrome c] + O2 + 8 H(+)(in) = 4 Fe(III)-[cytochrome c] + 2 H2O + 4 H(+)(out) [RHEA:11436]
